EMBL GEMs Streptomyces griseus subsp griseus NBRC 13350: Pyruvate metabolism
Organism: Streptomyces griseus subsp griseus NBRC 13350
12 reactions and 14 genes.
The model file names no subsystems; reactions are grouped by the subsystem or pathway that their identifiers have in BiGG, VMH, KEGG or MetaCyc, so a group may be only a fragment of its pathway.

1. Acetate kinase, EC 2.7.2.15
   Acetate + ATP <=> Acetyl phosphate + ADP  (cytosol)
   Genes: WP_042496093.1

2. Phosphotransacetylase, EC 2.3.1.8
   Acetyl-CoA + Phosphate <=> Acetyl phosphate + CoA  (cytosol)
   Genes: WP_003966197.1

3. Acetyl-CoA synthetase, EC 6.2.1.1
   Acetate + ATP + CoA => Acetyl-CoA + AMP + Diphosphate  (cytosol)
   Genes: WP_012381736.1 or WP_030701082.1

4. Acetaldehyde dehydrogenase (acetylating), EC 1.2.1.10
   Acetaldehyde + CoA + NAD+ <=> Acetyl-CoA + H+ + NADH  (cytosol)
   Genes: WP_012377889.1

5. Aldose reductase (acetol)
   Acetol + H+ + NADPH => (S)-Propane-1,2-diol + NADP+  (cytosol)

6. D-Lactaldehyde NAD+ oxidoreductase (glutathione-formylating)
   Reduced glutathione + D-Lactaldehyde + NAD+ <=> H+ + (R)-S-Lactoylglutathione + NADH  (cytosol)
   Genes: WP_012379608.1 or WP_012381161.1

7. D-lactate dehydrogenase, EC 1.1.1.28
   D-Lactate + NAD+ <=> H+ + NADH + Pyruvate  (cytosol)
   Genes: WP_012381282.1

8. Pyruvate flavodoxin oxidoreductase, EC 1.2.7.-, 1.2.7.1
   CoA + H+ + Pyruvate + Flavodoxin (oxidized) - obsolete => Acetyl-CoA + CO2 + Flavodoxin (reduced) - obsolete  (cytosol)
   Genes: WP_003970172.1 and WP_012381178.1

9. Pyruvate decarboxylase, EC 4.1.1.1
   H+ + Pyruvate => Acetaldehyde + CO2  (cytosol)
   Genes: WP_012381539.1

10. Alcohol dehydrogenase  reverse rxn  acetaldehyde   ethanol, EC 1.1.1.71
   Acetaldehyde + H+ + NADH => Ethanol + NAD+  (cytosol)
   Genes: WP_012377932.1

11. Alcohol dehydrogenase (ethanol), EC 1.1.1.71
   Ethanol + NAD+ <=> Acetaldehyde + H+ + NADH  (cytosol)
   Genes: WP_003970974.1 or WP_012377932.1 or WP_012379608.1

12. Oxaloacetate decarboxylase, EC 4.1.1.3
   H+ + Oxaloacetate => CO2 + Pyruvate  (cytosol)
   Genes: WP_012381168.1